A KEGG organism pathway
Organism: Mucilaginibacter mali (Prokaryotes > Bacteria > Bacteroidota > Mucilaginibacter)
Derived from the reference map by orthology, which does not show that the pathway is active here.

Reaction sequence 1
1. alpha-D-Glucose => alpha-D-Glucose 6-phosphate. Polyphosphate + alpha-D-Glucose <=> Polyphosphate + alpha-D-Glucose 6-phosphate (R02189, EC 2.7.1.63). Catalysed by polyphosphate glucokinase: HQ865_14560.
2. alpha-D-Glucose 6-phosphate <=> D-Fructose 6-phosphate (R13199, EC 5.3.1.9). Catalysed by glucose-6-phosphate isomerase: pgi (HQ865_14700).
3. D-Fructose 6-phosphate => D-Fructose 1,6-bisphosphate. ATP + D-Fructose 6-phosphate <=> ADP + D-Fructose 1,6-bisphosphate (R00756, EC 2.7.1.11). Catalysed by 6-phosphofructokinase 1: pfkA (HQ865_11580), pfkA (HQ865_24545).
4. D-Fructose 1,6-bisphosphate <=> Glycerone phosphate + D-Glyceraldehyde 3-phosphate (R01068, EC 4.1.2.13). Catalysed by fructose-bisphosphate aldolase, class II: fbaA (HQ865_12565).
5. Glycerone phosphate <=> D-Glyceraldehyde 3-phosphate. D-Glyceraldehyde 3-phosphate <=> Glycerone phosphate (R01015, EC 5.3.1.1). Catalysed by triosephosphate isomerase (TIM): HQ865_14280.
6. D-Glyceraldehyde 3-phosphate <=> 3-Phospho-D-glyceroyl phosphate. D-Glyceraldehyde 3-phosphate + Orthophosphate + NAD+ <=> 3-Phospho-D-glyceroyl phosphate + NADH + H+ (R01061, EC 1.2.1.12). Catalysed by glyceraldehyde 3-phosphate dehydrogenase (phosphorylating): gap (HQ865_11590), gap (HQ865_11865).
7. 3-Phospho-D-glyceroyl phosphate <=> 3-Phospho-D-glycerate. ATP + 3-Phospho-D-glycerate <=> ADP + 3-Phospho-D-glyceroyl phosphate (R01512, EC 2.7.2.3). Catalysed by phosphoglycerate kinase: HQ865_11855.
8. 3-Phospho-D-glycerate <=> 2-Phospho-D-glycerate. 2-Phospho-D-glycerate <=> 3-Phospho-D-glycerate (R01518, EC 5.4.2.11, 5.4.2.12). Catalysed by 2,3-bisphosphoglycerate-dependent phosphoglycerate mutase: gpmA (HQ865_09770); 2,3-bisphosphoglycerate-independent phosphoglycerate mutase: HQ865_06055.
9. 2-Phospho-D-glycerate <=> Phosphoenolpyruvate. 2-Phospho-D-glycerate <=> Phosphoenolpyruvate + H2O (R00658, EC 4.2.1.11). Catalysed by enolase 1/2/3: eno (HQ865_00610).
10. Phosphoenolpyruvate => Pyruvate. ATP + Pyruvate <=> ADP + Phosphoenolpyruvate (R00200, EC 2.7.1.40). Catalysed by pyruvate kinase: pyk (HQ865_19440).

Reaction sequence 2
1. Oxaloacetate => Phosphoenolpyruvate. ATP + Oxaloacetate <=> ADP + Phosphoenolpyruvate + CO2 (R00341, EC 4.1.1.49). Catalysed by phosphoenolpyruvate carboxykinase (ATP): pckA (HQ865_02140), pckA (HQ865_25415).
2. Phosphoenolpyruvate <=> 2-Phospho-D-glycerate. Reaction R00658 (eno), as in step 9 of reaction sequence 1.
3. 2-Phospho-D-glycerate <=> 3-Phospho-D-glycerate. Reaction R01518 (gpmA, HQ865_06055), as in step 8 of reaction sequence 1.
4. 3-Phospho-D-glycerate <=> 3-Phospho-D-glyceroyl phosphate. Reaction R01512 (HQ865_11855), as in step 7 of reaction sequence 1.
5. 3-Phospho-D-glyceroyl phosphate <=> D-Glyceraldehyde 3-phosphate. Reaction R01061 (gap), as in step 6 of reaction sequence 1.
6. D-Glyceraldehyde 3-phosphate <=> Glycerone phosphate. Reaction R01015 (HQ865_14280), as in step 5 of reaction sequence 1.
7. Glycerone phosphate + D-Glyceraldehyde 3-phosphate <=> D-Fructose 1,6-bisphosphate. Reaction R01068 (fbaA), as in step 4 of reaction sequence 1.
8. D-Fructose 1,6-bisphosphate => D-Fructose 6-phosphate. D-Fructose 1,6-bisphosphate + H2O <=> D-Fructose 6-phosphate + Orthophosphate (R00762, EC 3.1.3.11). Catalysed by fructose-1,6-bisphosphatase I: fbp (HQ865_09885).

Reaction sequence 3
1. Pyruvate + Thiamin diphosphate => 2-(alpha-Hydroxyethyl)thiamine diphosphate. Pyruvate + Thiamin diphosphate <=> 2-(alpha-Hydroxyethyl)thiamine diphosphate + CO2 (R00014, EC 1.2.4.1). Catalysed by pyruvate dehydrogenase E1 component subunit alpha: pdhA (HQ865_19135); pyruvate dehydrogenase E1 component subunit beta: HQ865_24185.
2. 2-(alpha-Hydroxyethyl)thiamine diphosphate + Enzyme N6-(lipoyl)lysine <=> [Dihydrolipoyllysine-residue acetyltransferase] S-acetyldihydrolipoyllysine + Thiamin diphosphate (R03270, EC 1.2.4.1). Catalysed by pyruvate dehydrogenase E1 component subunit alpha: pdhA; pyruvate dehydrogenase E1 component subunit beta: HQ865_24185.
3. [Dihydrolipoyllysine-residue acetyltransferase] S-acetyldihydrolipoyllysine <=> Acetyl-CoA + Enzyme N6-(dihydrolipoyl)lysine. Acetyl-CoA + Enzyme N6-(dihydrolipoyl)lysine <=> CoA + [Dihydrolipoyllysine-residue acetyltransferase] S-acetyldihydrolipoyllysine (R02569, EC 2.3.1.12). Catalysed by pyruvate dehydrogenase E2 component (dihydrolipoyllysine-residue acetyltransferase): HQ865_19130.
* Alternative to steps 1-3: Pyruvate => Acetyl-CoA. Pyruvate + CoA + NAD+ <=> Acetyl-CoA + CO2 + NADH + H+ (R00209, EC 1.2.1.104). Catalysed by pyruvate dehydrogenase E1 component subunit alpha: pdhA; pyruvate dehydrogenase E1 component subunit beta: HQ865_24185; dihydrolipoyl dehydrogenase: lpdA (HQ865_03140), lpdA (HQ865_18190); pyruvate dehydrogenase E2 component (dihydrolipoyllysine-residue acetyltransferase): HQ865_19130.
4. Enzyme N6-(dihydrolipoyl)lysine <=> Enzyme N6-(lipoyl)lysine. Enzyme N6-(dihydrolipoyl)lysine + NAD+ <=> Enzyme N6-(lipoyl)lysine + NADH + H+ (R07618, EC 1.8.1.4). Catalysed by dihydrolipoyl dehydrogenase: lpdA.

Further reactions
* alpha-D-Glucose <=> beta-D-Glucose (R01602, EC 5.1.3.3). Catalysed by aldose 1-epimerase: HQ865_10385, HQ865_14630, HQ865_16305.
* beta-D-Glucose => beta-D-Glucose 6-phosphate. Polyphosphate + beta-D-Glucose <=> Polyphosphate + beta-D-Glucose 6-phosphate (R02187, EC 2.7.1.63). Catalysed by polyphosphate glucokinase: HQ865_14560.
* alpha-D-Glucose 6-phosphate <=> beta-D-Glucose 6-phosphate (R02739, EC 5.3.1.9). Catalysed by glucose-6-phosphate isomerase: pgi.
* alpha-D-Glucose 6-phosphate <=> beta-D-Fructose 6-phosphate (R02740, EC 5.3.1.9). Catalysed by glucose-6-phosphate isomerase: pgi.
* D-Glyceraldehyde 3-phosphate => 3-Phospho-D-glycerate. D-Glyceraldehyde 3-phosphate + NADP+ + H2O <=> 3-Phospho-D-glycerate + NADPH + H+ (R01058, EC 1.2.1.9). Catalysed by glyceraldehyde-3-phosphate dehydrogenase (NADP+): HQ865_21830.
* 2,3-Bisphospho-D-glycerate => 2-Phospho-D-glycerate. 2,3-Bisphospho-D-glycerate + H2O <=> 2-Phospho-D-glycerate + Orthophosphate (R09532, EC 3.1.3.80). Catalysed by multiple inositol-polyphosphate phosphatase / 2,3-bisphosphoglycerate 3-phosphatase: HQ865_18070.
* Pyruvate <=> Phosphoenolpyruvate. ATP + Pyruvate + H2O <=> AMP + Phosphoenolpyruvate + Orthophosphate (R00199, EC 2.7.9.2). Catalysed by pyruvate, water dikinase: ppsA (HQ865_06785).
* Acetate => Acetyl-CoA. ATP + Acetate + CoA <=> AMP + Diphosphate + Acetyl-CoA (R00235, EC 6.2.1.1). Catalysed by acetyl-CoA synthetase: acs (HQ865_16225).
* Ethanol <=> Acetaldehyde. Ethanol + NADP+ <=> Acetaldehyde + NADPH + H+ (R00746, EC 1.1.1.2). Catalysed by alcohol dehydrogenase (NADP+): HQ865_17780.
* Ethanol <=> Acetaldehyde. Ethanol + NAD+ <=> Acetaldehyde + NADH + H+ (R00754, EC 1.1.1.1). Catalysed by S-(hydroxymethyl)glutathione dehydrogenase / alcohol dehydrogenase: HQ865_25175; alcohol dehydrogenase, propanol-preferring: adhP (HQ865_25705).
* D-Glucose 1-phosphate => alpha-D-Glucose. D-Glucose 1-phosphate + H2O <=> alpha-D-Glucose + Orthophosphate (R00947, EC 3.1.3.10). Catalysed by glucose-1-phosphatase: HQ865_03330.

Compounds on the reference map, across all species
Pyruvate; Acetyl-CoA; D-Glucose; Acetate; Oxaloacetate; Thiamin diphosphate; Phosphoenolpyruvate; Acetaldehyde; D-Fructose 6-phosphate; D-Glucose 1-phosphate; Glycerone phosphate; D-Glyceraldehyde 3-phosphate; (S)-Lactate; 3-Phospho-D-glycerate; beta-D-Glucose; 3-Phospho-D-glyceroyl phosphate; alpha-D-Glucose; D-Fructose 1,6-bisphosphate; Ethanol; 2-Phospho-D-glycerate; alpha-D-Glucose 6-phosphate; 2,3-Bisphospho-D-glycerate; beta-D-Glucose 6-phosphate; Salicin; 2-(alpha-Hydroxyethyl)thiamine diphosphate; Arbutin; Arbutin 6-phosphate; Salicin 6-phosphate; Enzyme N6-(lipoyl)lysine; Enzyme N6-(dihydrolipoyl)lysine; [Dihydrolipoyllysine-residue acetyltransferase] S-acetyldihydrolipoyllysine

The pathway described above: Glycolysis / Gluconeogenesis - Mucilaginibacter mali
KEGG pathway mmab00010
Class: Metabolism > Carbohydrate metabolism

Glycolysis is the process of converting glucose into pyruvate and generating small amounts of ATP (energy) and NADH (reducing power). It is a central pathway that produces important precursor metabolites: six-carbon compounds of glucose-6P and fructose-6P and three-carbon compounds of glycerone-P, glyceraldehyde-3P, glycerate-3P, phosphoenolpyruvate, and pyruvate. Acetyl-CoA, another important precursor metabolite, is produced by oxidative decarboxylation of pyruvate. When the enzyme genes of this pathway are examined in completely sequenced genomes, the reaction steps of three-carbon compounds from glycerone-P to pyruvate form a conserved core module, which is found in almost all organisms and which sometimes contains operon structures in bacterial genomes. Gluconeogenesis is a synthesis pathway of glucose from noncarbohydrate precursors. It is essentially a reversal of glycolysis with minor variations of alternative paths.

Modules complete in this genome
* Glycolysis, core module involving three-carbon compounds (M00002)
* Gluconeogenesis, oxaloacetate => fructose-6P (M00003)
* Glycolysis (Embden-Meyerhof pathway), glucose => pyruvate (M00001)
* Pyruvate oxidation, pyruvate => acetyl-CoA (M00307)

Related pathways
* Citrate cycle (TCA cycle); Pentose phosphate pathway; Starch and sucrose metabolism; Pyruvate metabolism; Propanoate metabolism; Carbon fixation by Calvin cycle
